Organism: Glycomyces buryatensis. Proteins placed by automatic annotation (unreviewed entries).

Member: glycine hydroxymethyltransferase (EC 2.1.2.1). Genes: glyA (FAB82_16255, A0A4S8QFI8)
  (6R)-5,10-methylene-5,6,7,8-tetrahydrofolate + glycine + H2O = (6S)-5,6,7,8-tetrahydrofolate + L-serine [RHEA:15481]
Member: methylenetetrahydrofolate reductase (NADH) (EC 1.5.1.54); methylenetetrahydrofolate reductase [NAD(P)H] (EC 1.5.1.20). Genes: metF (FAB82_19125, A0A4S8Q7L8)
  (6S)-5-methyl-5,6,7,8-tetrahydrofolate + NAD(+) = (6R)-5,10-methylene-5,6,7,8-tetrahydrofolate + NADH + H(+) [RHEA:19821]
Member: methylenetetrahydrofolate dehydrogenase (NADP(+)) (EC 1.5.1.5); methenyltetrahydrofolate cyclohydrolase (EC 3.5.4.9). Genes: folD (FAB82_18015, A0A4S8QFT8)
  (6R)-5,10-methylene-5,6,7,8-tetrahydrofolate + NADP(+) = (6R)-5,10-methenyltetrahydrofolate + NADPH [RHEA:22812]
  (6R)-5,10-methenyltetrahydrofolate + H2O = (6R)-10-formyltetrahydrofolate + H(+) [RHEA:23700]

Pathway: tetrahydrofolate interconversion (one-carbon metabolism) in Glycomyces buryatensis.
